Gut microbiome atlas model msp_1340: Phosphonate and phosphinate metabolism
Organism: unclassified Butyricimonas (metagenomic species pangenome msp_1340)
4 reactions.
The model file names no subsystems; reactions are grouped by the subsystem or pathway that their identifiers have in BiGG, VMH, KEGG or MetaCyc, so a group may be only a fragment of its pathway.

1. Phosphoenolpyruvate 2,3-phosphonomutase, EC 5.4.2.9
   Phosphoenolpyruvate → H+ + 3-Phosphonopyruvate  (cytosol)

2. 3-phosphonopyruvate carboxy-lyase, EC 4.1.1.82
   H+ + 3-Phosphonopyruvate → CO2 + Phosphonoacetaldehyde  (cytosol)

3. CTP:choline-phosphate cytidylyltransferase, EC 2.7.7.15
   CTP + H+ + 2-Trimethylaminoethylphosphonate ⇌ PPi + CMP-2-trimethylaminoethylphosphonate  (cytosol)

4. CTP:ethanolamine-phosphate cytidylyltransferase, EC 2.7.7.14
   CTP + H+ + Ciliatine ⇌ PPi + CMPciliatine  (cytosol)